A KEGG organism pathway
Organism: Paenibacillus yonginensis (Prokaryotes > Bacteria > Bacilli > Paenibacillus)
The steps and any description are KEGG's general ones. This genome's genes are matched to them by orthology.

Reaction sequence 1:
Step 1: Acetyl-CoA <=> Acetyl phosphate. Acetyl-CoA + Orthophosphate <=> CoA + Acetyl phosphate (R00230, EC 2.3.1.8). Catalysed by putative phosphotransacetylase: AWM70_05375.
Step 2: Acetyl phosphate <=> Acetate. ATP + Acetate <=> ADP + Acetyl phosphate (R00315, EC 2.7.2.1). Catalysed by acetate kinase: AWM70_09625.

Reaction sequence 2 (genes listed for only part of it):
Step 1: Acetyl-CoA => Pyruvate. 2 Reduced ferredoxin + Acetyl-CoA + CO2 + 2 H+ <=> 2 Oxidized ferredoxin + Pyruvate + CoA (R01196, EC 1.2.7.1, 1.2.7.11). Catalysed by pyruvate ferredoxin oxidoreductase alpha subunit: AWM70_07840; pyruvate ferredoxin oxidoreductase gamma subunit: AWM70_07835; 2-oxoglutarate/2-oxoacid ferredoxin oxidoreductase subunit alpha: AWM70_05365; 2-oxoglutarate/2-oxoacid ferredoxin oxidoreductase subunit beta: AWM70_05370.
Step 2: Pyruvate => Phosphoenolpyruvate. Reaction R00199 or R00206. No gene is listed for this step.
Step 3: Phosphoenolpyruvate => Oxaloacetate. Orthophosphate + Oxaloacetate <=> H2O + Phosphoenolpyruvate + CO2 (R00345, EC 4.1.1.31). Catalysed by phosphoenolpyruvate carboxylase: AWM70_16325.
Step 4: Oxaloacetate => (S)-Malate. (S)-Malate + NAD+ <=> Oxaloacetate + NADH + H+ (R00342, EC 1.1.1.37). Catalysed by malate dehydrogenase: AWM70_03475.
Step 5: (S)-Malate <=> Fumarate. (S)-Malate <=> Fumarate + H2O (R01082, EC 4.2.1.2). Catalysed by fumarate hydratase, class I: AWM70_03490.
Step 6: Fumarate <=> Succinate. Quinone + Succinate <=> Hydroquinone + Fumarate (R02164, EC 1.3.5.1). Catalysed by succinate dehydrogenase flavoprotein subunit: sdhA (AWM70_14225); succinate dehydrogenase iron-sulfur subunit: sdhB (AWM70_14220); succinate dehydrogenase cytochrome b subunit: AWM70_14230.
Step 7: Succinate => Succinyl-CoA. ATP + Succinate + CoA <=> ADP + Orthophosphate + Succinyl-CoA (R00405, EC 6.2.1.5). Catalysed by succinyl-CoA synthetase alpha subunit: AWM70_04905; succinyl-CoA synthetase beta subunit: sucC (AWM70_04900).
Step 8: Succinyl-CoA => 2-Oxoglutarate. 2 Reduced ferredoxin + Succinyl-CoA + CO2 + 2 H+ <=> 2 Oxidized ferredoxin + 2-Oxoglutarate + CoA (R01197, EC 1.2.7.11, 1.2.7.3). Catalysed by 2-oxoglutarate/2-oxoacid ferredoxin oxidoreductase subunit alpha: AWM70_05365; 2-oxoglutarate/2-oxoacid ferredoxin oxidoreductase subunit beta: AWM70_05370.
Step 9: 2-Oxoglutarate => Isocitrate. Isocitrate + NADP+ <=> 2-Oxoglutarate + CO2 + NADPH + H+ (R00267, EC 1.1.1.42). Catalysed by isocitrate dehydrogenase: AWM70_03470.
Step 10: Isocitrate => cis-Aconitate. Isocitrate <=> cis-Aconitate + H2O (R01900, EC 4.2.1.3). Catalysed by aconitate hydratase: AWM70_22070.
Step 11: cis-Aconitate => Citrate. Citrate <=> cis-Aconitate + H2O (R01325, EC 4.2.1.3). Catalysed by aconitate hydratase: AWM70_22070.
Step 12: Citrate => (3S)-Citryl-CoA. Reaction R01322. No gene is listed for this step.
Step 13: (3S)-Citryl-CoA => Oxaloacetate + Acetyl-CoA. Reaction R00354. No gene is listed for this step.

Further reactions:
Acetyl-CoA => Malonyl-CoA. ATP + Acetyl-CoA + HCO3- <=> ADP + Orthophosphate + Malonyl-CoA (R00742, EC 6.4.1.2). Catalysed by acetyl-CoA carboxylase, biotin carboxylase subunit: AWM70_10255; acetyl-CoA carboxylase carboxyl transferase subunit alpha: AWM70_03440; acetyl-CoA carboxylase carboxyl transferase subunit beta: AWM70_03435; acetyl-CoA carboxylase biotin carboxyl carrier protein: AWM70_10260.
Formate + Tetrahydrofolate => 10-Formyltetrahydrofolate. Tetrahydrofolate + Formate + ATP <=> ADP + Orthophosphate + 10-Formyltetrahydrofolate (R00943, EC 6.3.4.3). Catalysed by formate--tetrahydrofolate ligase: AWM70_02110.
10-Formyltetrahydrofolate => 5,10-Methenyltetrahydrofolate. 5,10-Methenyltetrahydrofolate + H2O <=> 10-Formyltetrahydrofolate + H+ (R01655, EC 3.5.4.9). Catalysed by methylenetetrahydrofolate dehydrogenase (NADP+) / methenyltetrahydrofolate cyclohydrolase: AWM70_10230.
5,10-Methenyltetrahydrofolate => 5,10-Methylenetetrahydrofolate. 5,10-Methylenetetrahydrofolate + NADP+ <=> 5,10-Methenyltetrahydrofolate + NADPH (R01220, EC 1.5.1.5). Catalysed by methylenetetrahydrofolate dehydrogenase (NADP+) / methenyltetrahydrofolate cyclohydrolase: AWM70_10230.
Fumarate <=> Succinate. Fumarate + Coenzyme M + Coenzyme B <=> Succinate + Coenzyme M 7-mercaptoheptanoylthreonine-phosphate heterodisulfide (R10660, EC 1.3.4.1). Catalysed by fumarate reductase (CoM/CoB) subunit A: AWM70_00700.
Acetate => Acetyl-CoA. ATP + Acetate + CoA <=> AMP + Diphosphate + Acetyl-CoA (R00235, EC 6.2.1.1). Catalysed by acetyl-CoA synthetase: AWM70_06445, AWM70_10760.

The pathway described above: Carbon fixation pathways in prokaryotes - Paenibacillus yonginensis
KEGG pathway pyg00720
Class: Metabolism > Energy metabolism

Carbon fixation is an important pathway for autotrophs living in various environments. Plants and cyanobacteria fix CO2 as organic compounds using solar energy mainly by the reductive pentose phosphate cycle (also called Calvin cycle, Calvin-Benson cycle, or Calvin-Benson-Bassham cycle). There are, at least, five additional carbon fixation pathways known to exist in autotrophic bacteria and archaea, which differ in reducing compounds, energy source, and oxygen sensitivity of enzymes. (i) The reductive citric acid cycle (Arnon-Buchanan cycle) is found in microaerophiles and anaerobes, such as green sulfur bacteria. In one complete turn of this cycle, four molecules of CO2 are fixed by the enzymes that are sensitive to oxygen, resulting in the production of one molecule of oxaloacetate, which is itself an intermediate of the cycle. (ii) The reductive acetyl-CoA pathway (Wood-Ljungdahl pathway) is found in strictly anaerobic bacteria and archaea (Proteobacteria, Planctomycetes, Spirochaetes, and Euryarchaeota), some of which are methane-forming. A bifunctional enzyme, carbon monoxide dehydrogenase/acetyl-CoA synthase, catalyzes the reactions from CO2 to CO and from CO2 to a methyl group, and then to generate acetyl-CoA. (iii) The 3-hydroxypropionate bicycle is found in some green non-sulphur bacteria of the family Chloroflexaceae. In one complete turn of this bicycle, three molecules of bicarbonate are converted into one molecule of pyruvate. In addition, this bicycle provides the secondary benefit of useful intermediates for biosynthesis: acetyl-CoA, glyoxylate, and succinyl-CoA. (iv) The hydroxypropionate-hydroxybutyrate cycle is found in aerobic Crenarchaeota, Acidianus, Metallosphaera, and Sulfolobales. Some of the intermediates and the carboxylation reactions are the same as in the 3-hydroxypropionate bicycle. One complete turn of this cycle generates two molecules of acetyl-CoA, one of which is reutilized in the the cycle and the other is removed for cell material biosynthesis. (v) The dicarboxylate-hydroxybutyrate cycle was named after its intermediates: succinate (a kind of dicarboxylate) and hydroxybutyrate. This cycle has been found only in Ignicoccus hospitals, a strictly anaerobic hyperthermophilic archaea. Recent genome study suggests that this cycle may exist in Desulfurococcales (to which Ignicoccus belongs) and Thermoproteales (a taxon close to the origin of archaea). The first half of the cycle, from acetyl-CoA to succinate-CoA, corresponds to the reductive citric acid cycle and the latter half of the cycle, from succinate-CoA to two molecules of acetyl-CoA, corresponds to the hydroxypropionate-hydroxybutyrate cycle.

Modules complete in this genome:
Phosphate acetyltransferase-acetate kinase pathway, acetyl-CoA => acetate (M00579)
